A KEGG organism pathway
Organism: Nannospalax galili (Upper Galilee mountains blind mole rat) (Eukaryotes > Animals > Mammals > Rodents)
The steps and any description are KEGG's general ones. This genome's genes are matched to them by orthology.

Interactions and regulation (reference wiring, genes placed by orthology):
- Key: -> activation, -| inhibition, => induced expression, =| repressed expression, --- binding, -+- dissociation, ..> indirect effect, -/- lost interaction, ... state change.
- Cd80/Cd86/103742023 [CD80] -> Cd28
- Faslg -> Fas
- Cd40lg -> Cd40
- 103726091 [IGH]/103751925 [IGH] -> Tshr
- Cd86 -> Cd28
- 103726091 [IGH]/103751925 [IGH] -| Tshr

Genes:
- Tpo (103747657): thyroid peroxidase [K00431; EC 1.11.1.8]
- 103732523: granzyme B-like [K01353; EC 3.4.21.79]
- 103739490: granzyme B-like [K01353; EC 3.4.21.79]
- 103744106: granzyme B-like [K01353; EC 3.4.21.79]
- 103751171: granzyme B-like [K01353; EC 3.4.21.79]
- Cd40 (103751235): CD40 molecule [K03160]
- Cd40lg (103740147): CD40 ligand [K03161]
- Tshr (103736397): thyroid stimulating hormone receptor [K04249]
- Faslg (103740694): Fas ligand [K04389]
- Fas (103738053): Fas cell surface death receptor [K04390]
- Tshb (103734942): thyroid stimulating hormone beta [K05251]
- Cd80 (103742022): CD80 molecule [K05412]
- 103742023: CD80 antigen [K05412]
- Cd86 (103741969): CD86 molecule [K05413]
- 103731654: interferon alpha-13-like [K05414]
- 103732546: interferon alpha-13-like [K05414]
- 103736148: interferon alpha-12-like [K05414]
- 103746653: interferon alpha-12-like [K05414]
- 103746654: interferon alpha-1-like [K05414]
- Il5 (103747045): interleukin 5 [K05428]
- Il2 (103746951): interleukin 2 [K05429]
- Il4 (103747047): interleukin 4 [K05430]
- Il10 (103725974): interleukin 10 [K05443]
- Cd28 (103744474): CD28 molecule [K06470]
- Ctla4 (103744425): cytotoxic T-lymphocyte associated protein 4 [K06538]
- 103724463: patr class I histocompatibility antigen, A-126 alpha chain [K06751]
- 103725555: patr class I histocompatibility antigen, A-126 alpha chain-like [K06751]
- 103729781: H-2 class I histocompatibility antigen, Q10 alpha chain-like [K06751]
- 103729783: class I histocompatibility antigen, B alpha chain-like [K06751]
- 103729784: HLA class I histocompatibility antigen, A-23 alpha chain-like [K06751]
- 103729790: saoe class I histocompatibility antigen, A alpha chain-like [K06751]
- 103729792: saoe class I histocompatibility antigen, A alpha chain-like [K06751]
- 103731142: H-2 class I histocompatibility antigen, Q10 alpha chain-like [K06751]
- 103738688: H-2 class I histocompatibility antigen, Q10 alpha chain-like [K06751]
- 103739356: HLA class I histocompatibility antigen, B-73 alpha chain-like [K06751]
- 103740578: class I histocompatibility antigen, Non-RT1.A alpha-1 chain-like [K06751]
- 103744250: HLA class I histocompatibility antigen, A-30 alpha chain-like [K06751]
- 103747894: patr class I histocompatibility antigen, A-126 alpha chain-like [K06751]
- 103752329: class I histocompatibility antigen, Gogo-B*0101 alpha chain-like [K06751]
- 103752527: H-2 class I histocompatibility antigen, Q10 alpha chain-like [K06751]
- 103752528: patr class I histocompatibility antigen, A-126 alpha chain-like [K06751]
- 103724457: HLA class II histocompatibility antigen, DRB1-10 beta chain-like [K06752]
- 103725871: patr class II histocompatibility antigen, DO beta chain-like [K06752]
- 103729147: rano class II histocompatibility antigen, B alpha chain [K06752]
- 103729158: rano class II histocompatibility antigen, A beta chain-like [K06752]
- 103729166: H-2 class II histocompatibility antigen, A-F alpha chain-like [K06752]
- 103729174: rano class II histocompatibility antigen, B-1 beta chain-like [K06752]
- 103731002: SLA class II histocompatibility antigen, DQ haplotype D alpha chain [K06752]
- 103731003: rano class II histocompatibility antigen, A beta chain-like [K06752]
- 103738064: rano class II histocompatibility antigen, B-1 beta chain [K06752]
- 103739735: SMH class II histocompatibility antigen, beta-1 chain-like [K06752]
- 103741888: HLA class II histocompatibility antigen, DR beta 4 chain-like [K06752]
- 103741891: HLA class II histocompatibility antigen, DR alpha chain [K06752]
- 103741892: HLA class II histocompatibility antigen, DRB1-1 beta chain-like [K06752]
- 103745137: RLA class II histocompatibility antigen, DP alpha-1 chain-like [K06752]
- 103745139: HLA class II histocompatibility antigen, DP alpha 1 chain-like [K06752]
- 103747550: HLA class II histocompatibility antigen, DP alpha 1 chain-like [K06752]
- 103747627: SMH class II histocompatibility antigen, beta-1 chain [K06752]
- 103747703: HLA class II histocompatibility antigen, DP alpha 1 chain-like [K06752]
- 103747994: HLA class II histocompatibility antigen, DM alpha chain [K06752]
- 103748078: class II histocompatibility antigen, M beta 1 chain [K06752]
- 103748403: SMH class II histocompatibility antigen, beta-1 chain-like [K06752]
- 103748487: HLA class II histocompatibility antigen, DO alpha chain [K06752]
- 103726091: putative V-set and immunoglobulin domain-containing-like protein IGHV4OR15-8 [K06856]
- 103751925: putative V-set and immunoglobulin domain-containing-like protein IGHV4OR15-8 [K06856]
- Prf1 (103736978): perforin 1 [K07818]
- Cga (103729473): glycoprotein hormones, alpha polypeptide [K08522]
- Tg (103742188): thyroglobulin [K10809]

Name of this pathway: Autoimmune thyroid disease - Nannospalax galili (Upper Galilee mountains blind mole rat)
KEGG pathway ngi05320
Class: Human Diseases > Immune disease
